Pathway: Cornified envelope formation - Mucilaginibacter ginsenosidivorax
KEGG pathway mgk04382
Organism: Mucilaginibacter ginsenosidivorax (Prokaryotes > Bacteria > Bacteroidota > Mucilaginibacter)
Projected from a reference pathway through KEGG orthologs, so not all of it need apply to this organism.
Class: Organismal Systems > Development and regeneration

Genes:
* FSB76_21460: pyridoxal phosphate-dependent aminotransferase family protein [K00654; EC 2.3.1.50]
* FSB76_05825: beta-glycosidase [K01201; EC 3.2.1.45]
* FSB76_08345: glycosyl hydrolase [K01201; EC 3.2.1.45]
* FSB76_11700: glucosylceramidase [K01201; EC 3.2.1.45]
* FSB76_11805: glucan endo-1,6-beta-glucosidase [K01201; EC 3.2.1.45]
* FSB76_15810: glucosylceramidase [K01201; EC 3.2.1.45]
* hutH (FSB76_22975): histidine ammonia-lyase [K01745; EC 4.3.1.3]
* FSB76_25530: SDR family oxidoreductase [K04708; EC 1.1.1.102]
